Purine and Pyrimidine Biosynthesis in Dokdonella immobilis CGMCC 1 7659
Subsystem of EMBL GEMs Dokdonella immobilis CGMCC 1 7659, a genome-scale metabolic model of Dokdonella immobilis CGMCC 1 7659. It holds 21 reactions and 20 genes.
The model file names no subsystems; reactions are grouped by the subsystem or pathway that their identifiers have in BiGG, VMH, KEGG or MetaCyc, so a group may be only a fragment of its pathway.

- L-Aspartate + GTP + IMP => N6-(1,2-Dicarboxyethyl)-AMP + GDP + 2 H+ + Phosphate in the cytosol. Adenylosuccinate synthase (EC 6.3.4.4), encoded by WP_092405988.1.
- N6-(1,2-Dicarboxyethyl)-AMP <=> AMP + Fumarate in the cytosol. Adenylsuccinate lyase (EC 4.3.2.2), encoded by WP_092405863.1.
- (S)-2-[5-Amino-1-(5-phospho-D-ribosyl)imidazole-4-carboxamido]succinate <=> 5-Amino-1-(5-Phospho-D-ribosyl)imidazole-4-carboxamide + Fumarate in the cytosol. Adenylosuccinate lyase (EC 4.3.2.2), encoded by WP_092405863.1.
- 10-Formyltetrahydrofolate + 5-Amino-1-(5-Phospho-D-ribosyl)imidazole-4-carboxamide <=> 5-Formamido-1-(5-phospho-D-ribosyl)imidazole-4-carboxamide + 5,6,7,8-Tetrahydrofolate in the cytosol. Phosphoribosylaminoimidazolecarboxamide formyltransferase (EC 2.1.2.3), encoded by WP_092407869.1.
- H2O + IMP <=> 5-Formamido-1-(5-phospho-D-ribosyl)imidazole-4-carboxamide in the cytosol. IMP cyclohydrolase (EC 3.5.4.10), encoded by WP_092407869.1.
- 10-Formyltetrahydrofolate + N1-(5-Phospho-D-ribosyl)glycinamide <=> N2-Formyl-N1-(5-phospho-D-ribosyl)glycinamide + H+ + 5,6,7,8-Tetrahydrofolate in the cytosol. Phosphoribosylglycinamide formyltransferase (EC 2.1.2.2), encoded by WP_092406995.1.
- ATP + N2-Formyl-N1-(5-phospho-D-ribosyl)glycinamide + L-Glutamine + H2O => ADP + 2-(Formamido)-N1-(5-phospho-D-ribosyl)acetamidine + L-Glutamate + H+ + Phosphate in the cytosol. Phosphoribosylformylglycinamidine synthase (EC 6.3.5.3), encoded by WP_092406172.1.
- ATP + 2-(Formamido)-N1-(5-phospho-D-ribosyl)acetamidine => ADP + 5-amino-1-(5-phospho-D-ribosyl)imidazole + 2 H+ + Phosphate in the cytosol. Phosphoribosylaminoimidazole synthase (EC 6.3.3.1), encoded by WP_092406993.1.
- L-Aspartate + Carbamoyl phosphate => N-Carbamoyl-L-aspartate + H+ + Phosphate in the cytosol. Aspartate carbamoyltransferase (EC 2.1.3.2), encoded by WP_092406271.1.
- (S)-Dihydroorotate + H2O <=> N-Carbamoyl-L-aspartate + H+ in the cytosol. Dihydroorotase (EC 3.5.2.3), encoded by WP_092408423.1.
- ATP + L-Glutamine + H2O + UTP => ADP + CTP + L-Glutamate + 2 H+ + Phosphate in the cytosol. CTP synthase (glutamine) (EC 6.3.4.2), encoded by WP_092403952.1.
- (S)-Dihydroorotate + O2 => Hydrogen peroxide + Orotate in the cytosol. Dihydoorotic acid dehydrogenase  irreversible (EC 1.3.99.11), encoded by WP_092407713.1.
- Orotidine 5'-phosphate + Diphosphate <=> Orotate + 5-Phospho-alpha-D-ribose 1-diphosphate in the cytosol. Orotate phosphoribosyltransferase (EC 2.4.2.10), encoded by WP_092410617.1.
- L-Glutamine + H2O + 5-Phospho-alpha-D-ribose 1-diphosphate => L-Glutamate + Diphosphate + 5-Phospho-beta-D-ribosylamine in the cytosol. Glutamine phosphoribosyldiphosphate amidotransferase (EC 2.4.2.14), encoded by WP_092405722.1.
- ATP + Glycine + 5-Phospho-beta-D-ribosylamine <=> ADP + N1-(5-Phospho-D-ribosyl)glycinamide + H+ + Phosphate in the cytosol. Phosphoribosylglycinamide synthase (EC 6.3.4.13), encoded by WP_092407867.1.
- ATP + Formate + N1-(5-Phospho-D-ribosyl)glycinamide => ADP + N2-Formyl-N1-(5-phospho-D-ribosyl)glycinamide + H+ + Phosphate in the cytosol. GAR transformylase-T (EC 2.1.2.-), encoded by WP_092407264.1.
- H2O + IMP + NAD+ => H+ + NADH + Xanthosine 5'-phosphate in the cytosol. IMP dehydrogenase (EC 1.1.1.205), encoded by WP_092405278.1 or WP_092405801.1.
- ATP + Ammonium + Xanthosine 5'-phosphate => AMP + GMP + 2 H+ + Diphosphate in the cytosol. GMP synthase (EC 6.3.5.2), encoded by WP_092406765.1.
- ATP + L-Glutamine + H2O + Xanthosine 5'-phosphate => AMP + L-Glutamate + GMP + 2 H+ + Diphosphate in the cytosol. GMP synthase (EC 6.3.5.2), encoded by WP_092405803.1 or WP_092406765.1.
- H+ + Orotidine 5'-phosphate => CO2 + UMP in the cytosol. Orotidine-5'-phosphate decarboxylase (EC 4.1.1.23), encoded by WP_092406359.1.
- 5-amino-1-(5-phospho-D-ribosyl)imidazole-4-carboxylate + L-Aspartate + ATP => (S)-2-[5-Amino-1-(5-phospho-D-ribosyl)imidazole-4-carboxamido]succinate + ADP + H+ + Phosphate in the cytosol. Phosphoribosylaminoimidazolesuccinocarboxamide synthase (EC 6.3.2.6), encoded by WP_092409904.1.